Pyridoxal phosphate biosynthesis in Candidatus Sumerlaea chitinivorans

Genome GCA_003290465.1 (Other_Bacteria); 5 of 8 orthologous groups present.

- PdxB, 4-phosphoerythronate dehydrogenase (COG1052; EC 1.1.1.290): BRCON_0154 (AXA34931.1, 334 aa)
- dxs, Deoxyxylulose-5-phosphate synthase (COG1154; EC 2.2.1.7): BRCON_0656 (AXA35433.1, 652 aa)
- pdxA, 4-hydroxy-L-threonine phosphate dehydrogenase PdxA (COG1995; EC 1.1.1.262): BRCON_1769 (AXA36546.1, 328 aa)
- pdxJ, Pyridoxine 5'-phosphate synthase PdxJ (COG0854; EC 2.6.99.2): BRCON_2008 (AXA36785.1, 257 aa)
- pdxH, Pyridoxine/pyridoxamine 5'-phosphate oxidase (COG0259; EC 1.4.3.5): BRCON_0295 (AXA35072.1, 195 aa)
Not found in this genome: pdxK (COG2240), SNZ1 (COG0214), SNZ2 (COG0311)
